Formaldehyde assimilation via RuMP pathway in Geobacillus genomosp. 3

Class: One-carbon metabolism. Proteins placed by automatic annotation (unreviewed entries).

Sub-pathway: D-fructose 6-phosphate from D-ribulose 5-phosphate and formaldehyde
Step 1 of 2: 3-hexulose-6-phosphate synthase (EC 4.1.2.43). Genes: M493_16830 (S5Z9P6)
  D-ribulose 5-phosphate + formaldehyde = D-arabino-hex-3-ulose 6-phosphate [RHEA:25201]
